Gut microbiome atlas model msp_0791: Methane metabolism
Organism: unclassified Oscillibacter (metagenomic species pangenome msp_0791)
6 reactions.
The model file names no subsystems; reactions are grouped by the subsystem or pathway that their identifiers have in BiGG, VMH, KEGG or MetaCyc, so a group may be only a fragment of its pathway.

1. ATP:D-fructose-6-phosphate 1-phosphotransferase (rxn00545), EC 2.7.1.11
   ATP + D-fructose-6-phosphate -> ADP + D-fructose-1,6-bisphosphate  (cytosol)

2. D-Fructose-1,6-bisphosphate D-glyceraldehyde-3-phosphate-lyase (rxn00786), EC 4.1.2.13
   D-fructose-1,6-bisphosphate <-> Glycerone-phosphate + Glyceraldehyde3-phosphate  (cytosol)

3. D-Xylulose-5-phosphate:formaldehyde glycolaldehydetransferase (rxn01048), EC 2.2.1.3
   Formaldehyde + D-Xylulose5-phosphate -> Glyceraldehyde3-phosphate + Glycerone  (cytosol)

4. Hydrogen:(acceptor) oxidoreductase (rxn06299), EC 1.12.98.1
   Coenzyme F420 + H2 -> Reduced coenzyme F420  (cytosol)

5. rxn07849, EC 1.2.99.5
   H2O + Formylmethanofuran <-> Formate + Methanofuran  (cytosol)

6. Formate:NADP+ oxidoreductase (rxn00103), EC 1.2.1.43
   NADP + Formate -> NADPH + CO2  (cytosol)